One subsystem of Xam_BiGG_minimal_media (davidoctaviobotero/Xpm_metabolic_model), a genome-scale metabolic model of Xanthomonas phaseoli pv. manihotis str. CIO151: 5 reactions and 6 genes.
The model file names no subsystems; reactions are grouped by the subsystem or pathway that their identifiers have in BiGG, VMH, KEGG or MetaCyc, so a group may be only a fragment of its pathway.

- CoA + L-2-Amino-3-oxobutanoate <-> Acetyl-CoA + Glycine in the cytosol. Glycine C-acetyltransferase (EC 2.3.1.29, 2.3.1.37), encoded by 1185660.4.peg.1045.
- Pyruvate + Glycine <-> Glyoxylate + L-Alanine in the cytosol. Alanine glyoxylate aminotransferase  irreversible (EC 2.6.1.44), encoded by 1185660.4.peg.295 and 1185660.4.peg.295.
- (R)-Glycerate + ATP C10H12N5O13P3 <-> H+ + ADP C10H12N5O10P2 + D-Glycerate 2-phosphate in the cytosol. Glycerate kinase (EC 2.7.1.165, 2.7.1.31), encoded by 1185660.4.peg.1376.
- 3-Phosphohydroxypyruvate + NADH + H+ <-> NAD+ + 3-Phospho-D-glycerate in the cytosol. Phosphoglycerate dehydrogenase (EC 1.1.1.95), encoded by 1185660.4.peg.1889 or 1185660.4.peg.17.
- L-Serine -> Pyruvate + Ammonium in the cytosol. L-serine deaminase (EC 4.3.1.15, 4.3.1.17, 4.3.1.19), encoded by 1185660.4.peg.2756 and 1185660.4.peg.2756.

Subsystem: Glycine and Serine Metabolism